Glyoxylate Metabolism in Pelistega indica HM 7
Subsystem of EMBL GEMs Pelistega indica HM 7, a genome-scale metabolic model of Pelistega indica HM 7. It holds 3 reactions and 2 genes.
The model file names no subsystems; reactions are grouped by the subsystem or pathway that their identifiers have in BiGG, VMH, KEGG or MetaCyc, so a group may be only a fragment of its pathway.

- ATP + (R)-Glycerate => 3-Phospho-D-glycerate + ADP + H+ in the cytosol. Glycerate kinase (EC 2.7.1.31), encoded by WP_023951513.1.
- Glyoxylate + H+ + NADH => Glycolate + NAD+ in the cytosol. Glycolate dehydrogenase (NAD) (EC 1.1.1.79), encoded by WP_023952463.1.
- Glyoxylate + H+ + NADPH => Glycolate + NADP+ in the cytosol. Glycolate dehydrogenase (NADP) (EC 1.1.1.79), encoded by WP_023952463.1.